# Porphyrin metabolism - Fragilariopsis cylindrus
KEGG pathway fcy00860
Organism: Fragilariopsis cylindrus (Eukaryotes > Protists > Stramenopiles > Diatoms)
Genes are placed on KEGG's reference pathway by orthology. The organism may not use every step.
Class: Metabolism > Metabolism of cofactors and vitamins

Porphyrins are a group of chemical compounds with the backbone ring structure consisting of four linked pyrrole units. Metal complexes of porphyrins, as well as those of corrinoids with the one-carbon shorter ring structure, play important biological roles. They include iron-containing heme, magnesium-containing chlorophyll, nickel-containing coenzyme F430 and cobalt-containing cobamide (such as vitamin B12 coenzyme) as shown in this map.

[Heme biosynthesis, plants and bacteria, glutamate => heme (module M00121, complete in this genome)]
Step 1: L-Glutamate => L-Glutamyl-tRNA(Glu). tRNA(Glu) + L-Glutamate + ATP <=> L-Glutamyl-tRNA(Glu) + Diphosphate + AMP (R05578, EC 6.1.1.17). Catalysed by glutamyl-tRNA synthetase: GTS1 (FRACYDRAFT_291553), GTS2 (FRACYDRAFT_228581).
Step 2: L-Glutamyl-tRNA(Glu) => (S)-4-Amino-5-oxopentanoate. L-Glutamyl-tRNA(Glu) + NADPH + H+ <=> (S)-4-Amino-5-oxopentanoate + tRNA(Glu) + NADP+ (R04109, EC 1.2.1.70). Catalysed by glutamyl-tRNA reductase: GTR1 (FRACYDRAFT_226164).
Step 3: (S)-4-Amino-5-oxopentanoate => 5-Aminolevulinate. 5-Aminolevulinate <=> (S)-4-Amino-5-oxopentanoate (R02272, EC 5.4.3.8). Catalysed by glutamate-1-semialdehyde 2,1-aminomutase: GSAT (FRACYDRAFT_218589).
Step 4: 5-Aminolevulinate => Porphobilinogen. 2 5-Aminolevulinate <=> Porphobilinogen + 2 H2O (R00036, EC 4.2.1.24). Catalysed by porphobilinogen synthase: AlaD (FRACYDRAFT_218256).
Step 5: Porphobilinogen => Hydroxymethylbilane. 4 Porphobilinogen + H2O <=> Hydroxymethylbilane + 4 Ammonia (R00084, EC 2.5.1.61). Catalysed by hydroxymethylbilane synthase: PBGD (FRACYDRAFT_205101).
Step 6: Hydroxymethylbilane => Uroporphyrinogen III. Hydroxymethylbilane <=> Uroporphyrinogen III + H2O (R03165, EC 4.2.1.75). Catalysed by uroporphyrinogen-III synthase: UROS (FRACYDRAFT_244684).
Step 7: Uroporphyrinogen III => Coproporphyrinogen III. Uroporphyrinogen III <=> Coproporphyrinogen III + 4 CO2 (R03197, EC 4.1.1.37). Catalysed by uroporphyrinogen decarboxylase: UROD4 (FRACYDRAFT_216482), UROD3 (FRACYDRAFT_224546), UROD2 (FRACYDRAFT_268500).
Step 8: Coproporphyrinogen III => Protoporphyrinogen IX. Coproporphyrinogen III + Oxygen <=> Protoporphyrinogen IX + 2 CO2 + 2 H2O (R03220, EC 1.3.3.3). Catalysed by coproporphyrinogen III oxidase: CPX2 (FRACYDRAFT_267395), CPX1 (FRACYDRAFT_240805).
Step 9: Protoporphyrinogen IX => Protoporphyrin. Protoporphyrinogen IX + 3 Oxygen <=> Protoporphyrin + 3 Hydrogen peroxide (R03222, EC 1.3.3.4). Catalysed by protoporphyrinogen/coproporphyrinogen III oxidase: PPX (FRACYDRAFT_261082).
Step 10: Protoporphyrin => Heme. Protoporphyrin + Fe2+ <=> Heme + 2 H+ (R00310, EC 4.98.1.1). Catalysed by protoporphyrin/coproporphyrin ferrochelatase: FRACYDRAFT_159442.

[Heme biosynthesis, bacteria, glutamyl-tRNA => coproporphyrin III => heme (module M00926, partly present)]
Step 1: L-Glutamyl-tRNA(Glu) => (S)-4-Amino-5-oxopentanoate. Reaction R04109 (GTR1), as in step 2 of module M00121.
Step 2: (S)-4-Amino-5-oxopentanoate => 5-Aminolevulinate. Reaction R02272 (GSAT), as in step 3 of module M00121.
Step 3: 5-Aminolevulinate => Porphobilinogen. Reaction R00036 (AlaD), as in step 4 of module M00121.
Step 4: Porphobilinogen => Hydroxymethylbilane. Reaction R00084 (PBGD), as in step 5 of module M00121.
Step 5: Hydroxymethylbilane => Uroporphyrinogen III. Reaction R03165 (UROS), as in step 6 of module M00121.
Step 6: Uroporphyrinogen III => Coproporphyrinogen III. Reaction R03197 (UROD4, UROD3, UROD2), as in step 7 of module M00121.
Step 7: Coproporphyrinogen III => Coproporphyrin III. Coproporphyrinogen III + 3 Oxygen <=> Coproporphyrin III + 3 Hydrogen peroxide (R04178, EC 1.3.3.15). Catalysed by protoporphyrinogen/coproporphyrinogen III oxidase: PPX.
Step 8: Coproporphyrin III => Fe-coproporphyrin III. Fe-coproporphyrin III + 2 H+ <=> Coproporphyrin III + Fe2+ (R11329, EC 4.99.1.9). Catalysed by protoporphyrin/coproporphyrin ferrochelatase: FRACYDRAFT_159442.
Step 9: Fe-coproporphyrin III => Heme. Reaction R11522. No gene is listed for this step.

[Further reactions]
  Cob(II)yrinate a,c diamide => Adenosyl cobyrinate a,c diamide. 2 ATP + 2 Cob(II)yrinate a,c diamide + [Reduced NADPH---hemoprotein reductase] <=> 2 Triphosphate + 2 Adenosyl cobyrinate a,c diamide + [Oxidized NADPH---hemoprotein reductase] (R12184, EC 2.5.1.17). Catalysed by cob(I)alamin adenosyltransferase: FRACYDRAFT_268193.
  Cob(I)yrinate a,c diamide => Adenosyl cobyrinate a,c diamide. Cob(I)yrinate a,c diamide + ATP <=> Adenosyl cobyrinate a,c diamide + Triphosphate (R05220, EC 2.5.1.17). Catalysed by cob(I)alamin adenosyltransferase: FRACYDRAFT_268193.
  Uroporphyrinogen I => Coproporphyrinogen I. Uroporphyrinogen I <=> Coproporphyrinogen I + 4 CO2 (R04972, EC 4.1.1.37). Catalysed by uroporphyrinogen decarboxylase: UROD4, UROD3, UROD2.
  Protoporphyrin => Magnesium protoporphyrin. ATP + Protoporphyrin + Magnesium cation + H2O <=> ADP + Orthophosphate + Magnesium protoporphyrin + 2 H+ (R03877, EC 6.6.1.1). Catalysed by magnesium chelatase subunit H: CHLH1 (FRACYDRAFT_169081), CHLH2 (FRACYDRAFT_261055); magnesium chelatase subunit D: ChlD1 (FRACYDRAFT_170289).
  Magnesium protoporphyrin => Magnesium protoporphyrin monomethyl ester. S-Adenosyl-L-methionine + Magnesium protoporphyrin <=> S-Adenosyl-L-homocysteine + Magnesium protoporphyrin monomethyl ester (R04237, EC 2.1.1.11). Catalysed by magnesium-protoporphyrin O-methyltransferase: ChlM (FRACYDRAFT_268444).
  Protochlorophyllide => Chlorophyllide. Chlorophyllide + NADP+ <=> Protochlorophyllide + NADPH + H+ (R03845, EC 1.3.1.33). Catalysed by protochlorophyllide reductase: POR1 (FRACYDRAFT_267731), FRACYDRAFT_236759, FRACYDRAFT_242520, FRACYDRAFT_159664, FRACYDRAFT_264188.
  Chlorophyllide => Chlorophyll a. Chlorophyllide + Phytyl diphosphate <=> Chlorophyll a + Diphosphate (R06284, EC 2.5.1.62). Catalysed by chlorophyll/bacteriochlorophyll a synthase: ChlG (FRACYDRAFT_223502).
  Bacteriochlorophyllide b => Geranylgeranyl bacteriochlorophyllide b. Bacteriochlorophyllide b + Geranylgeranyl diphosphate <=> Geranylgeranyl bacteriochlorophyllide b + Diphosphate (R11517, EC 2.5.1.133). Catalysed by chlorophyll/bacteriochlorophyll a synthase: ChlG.
  Geranylgeranyl bacteriochlorophyllide b => Bacteriochlorophyll b. Geranylgeranyl bacteriochlorophyllide b + 3 NADPH + 3 H+ <=> Bacteriochlorophyll b + 3 NADP+ (R11518, EC 1.3.1.111). Catalysed by geranylgeranyl diphosphate/geranylgeranyl-bacteriochlorophyllide a reductase: GGR (FRACYDRAFT_267781).
  Bacteriochlorophyllide a => Geranylgeranyl bacteriochlorophyllide a. Geranylgeranyl diphosphate + Bacteriochlorophyllide a <=> Geranylgeranyl bacteriochlorophyllide a + Diphosphate (R11514, EC 2.5.1.133). Catalysed by chlorophyll/bacteriochlorophyll a synthase: ChlG.
  Geranylgeranyl bacteriochlorophyllide a => Bacteriochlorophyll a. Bacteriochlorophyll a + 3 NADP+ <=> Geranylgeranyl bacteriochlorophyllide a + 3 NADPH + 3 H+ (R11226, EC 1.3.1.111). Catalysed by geranylgeranyl diphosphate/geranylgeranyl-bacteriochlorophyllide a reductase: GGR.
  Chlorophyllide b => Chlorophyll b. Chlorophyllide b + Phytyl diphosphate <=> Chlorophyll b + Diphosphate (R09067, EC 2.5.1.62). Catalysed by chlorophyll/bacteriochlorophyll a synthase: ChlG.
  Divinylprotochlorophyllide => Divinyl chlorophyllide a. Divinyl chlorophyllide a + NADP+ <=> Divinylprotochlorophyllide + NADPH + H+ (R06286, EC 1.3.1.33). Catalysed by protochlorophyllide reductase: POR1, FRACYDRAFT_236759, FRACYDRAFT_242520, FRACYDRAFT_159664, FRACYDRAFT_264188.
  Divinyl chlorophyllide a => Chlorophyllide. Divinyl chlorophyllide a + NADPH + H+ <=> Chlorophyllide + NADP+ (R06272, EC 1.3.1.75). Catalysed by divinyl chlorophyllide a 8-vinyl-reductase: DVR2 (FRACYDRAFT_259321), DVR1 (FRACYDRAFT_268496).
  Divinylprotochlorophyllide => Protochlorophyllide. Divinylprotochlorophyllide + NADPH + H+ <=> Protochlorophyllide + NADP+ (R06896, EC 1.3.1.75). Catalysed by divinyl chlorophyllide a 8-vinyl-reductase: DVR2, DVR1.
  Fe2+ => Fe3+. Oxygen + 4 Fe2+ + 4 H+ <=> 4 Fe3+ + 2 H2O (R00078, EC 1.16.3.1). Catalysed by frataxin: FRACYDRAFT_177808.
  Heme => Cytochrome c. Cytochrome c <=> Apocytochrome c + Heme (R02480, EC 4.4.1.17). Catalysed by cytochrome c heme-lyase: FRACYDRAFT_202199, FRACYDRAFT_261492, FRACYDRAFT_163984.
  Heme => Heme O. Heme + H2O + trans,trans-Farnesyl diphosphate <=> Heme O + Diphosphate (R07411, EC 2.5.1.141). Catalysed by heme o synthase: FRACYDRAFT_271325.
  Heme O => Heme A. Heme O + H2O + 2 Acceptor <=> Heme A + 2 Reduced acceptor (R07412, EC 1.17.99.9). Catalysed by heme a synthase: FRACYDRAFT_267684.
  Heme => Biliverdin + Fe2+. Heme + 6 Reduced ferredoxin + 3 Oxygen + 6 H+ <=> Biliverdin + Fe2+ + CO + 6 Oxidized ferredoxin + 3 H2O (R11579, EC 1.14.15.20). Catalysed by heme oxygenase (biliverdin-producing, ferredoxin): HO_1 (FRACYDRAFT_269243), HO_3 (FRACYDRAFT_291489).
  Cob(I)alamin => Cobamide coenzyme. ATP + Cob(I)alamin <=> Triphosphate + Cobamide coenzyme (R01492, EC 2.5.1.17). Catalysed by cob(I)alamin adenosyltransferase: FRACYDRAFT_268193.
  Cobinamide => Adenosyl cobinamide. ATP + Cobinamide <=> Triphosphate + Adenosyl cobinamide (R07268, EC 2.5.1.17). Catalysed by cob(I)alamin adenosyltransferase: FRACYDRAFT_268193.

[Compounds on the reference map, across all species]
L-Glutamate; Heme; Glycine; L-Threonine; Cobamide coenzyme; 5-Aminolevulinate; Bilirubin; Biliverdin; Cytochrome c; Cob(II)alamin; Siroheme; Cob(I)alamin; Porphobilinogen; Aquacob(III)alamin; Hydroxymethylbilane; Uroporphyrinogen III; Protoporphyrinogen IX; Hemoglobin; Chlorophyllide; Protoporphyrin; Precorrin 2; Uroporphyrin III; 4,5-Dioxopentanoate; Cyanocobalamin; Protochlorophyllide; L-Glutamyl-tRNA(Glu); Transferrin[Fe(II)]2; Dimethylbenzimidazole; Transferrin[Fe(III)]2; (R)-1-Aminopropan-2-ol; Coproporphyrinogen III; Aminoimidazole ribotide; Magnesium protoporphyrin; (S)-4-Amino-5-oxopentanoate; D-1-Aminopropan-2-ol O-phosphate; Magnesium protoporphyrin monomethyl ester; N1-(5-Phospho-alpha-D-ribosyl)-5,6-dimethylbenzimidazole; Chlorophyll a; Chlorophyll b; Uroporphyrinogen I; Uroporphyrin I; Coproporphyrinogen I; Coproporphyrin I; Coproporphyrin III; Precorrin 3A; Cobyrinate; Cobinamide; alpha-Ribazole; Coenzyme F430; Sirohydrochlorin; Apoferritin; Apotransferrin; Oxyhemoglobin; Myoglobin; Cytochrome a; Catalase; Peroxidase; (3Z)-Phycocyanobilin; Bilirubin beta-diglucuronide; L-Urobilinogen; I-Urobilinogen; D-Urobilinogen; L-Urobilin; Urobilin; D-Urobilin; Pheophytin a; Bacteriopheophytin; (3Z)-Phycoerythrobilin; (3Z)-Phytochromobilin; Precorrin 6Y; Precorrin 6X; Hydrogenobyrinate; Precorrin 3B; Precorrin 4; Precorrin 8X; Precorrin 5; Hydrogenobyrinate a,c diamide; Cob(II)yrinate a,c diamide; Cob(I)yrinate a,c diamide; Adenosyl cobyrinate a,c diamide; Adenosyl cobyrinate hexaamide; Adenosyl cobinamide; Adenosyl cobinamide phosphate; Adenosine-GDP-cobinamide; Bacteriochlorophyll a; Bacteriochlorophyll b; Cobalt-sirohydrochlorin; Cobalt-precorrin 4; Cobalt-precorrin 6; Cobalt-dihydro-precorrin 6; Cobalt-precorrin 8; 15,16-Dihydrobiliverdin; 13(1)-Hydroxy-magnesium-protoporphyrin IX 13-monomethyl ester; 13(1)-Oxo-magnesium-protoporphyrin IX 13-monomethyl ester; Divinylprotochlorophyllide; Divinyl chlorophyllide a; Divinylchlorophyll a; Zn-Bacteriochlorophyll a; L-Threonine O-3-phosphate; Fe2+; Fe3+; Heme A; Heme O; Cobalt-precorrin 5A; Cobalt-precorrin 5B; Cobalt-precorrin 7; 7(1)-Hydroxychlorophyllide a; Chlorophyllide b; Cobalt-factor III; Pheophorbide a; Red chlorophyll catabolite; Pyropheophorbide a; Primary fluorescent chlorophyll catabolite; 7(1)-Hydroxychlorophyll a; 3-Vinylbacteriochlorophyllide a; 3-Hydroxyethylbacteriochlorophyllide a; 3-Hydroxyethylchlorophyllide a; Bacteriochlorophyllide a; Bacteriochlorophyllide b; 8-Ethyl-12-methyl-3-vinylbacteriochlorophyllide d; Bacteriochlorophyllide d; Bacteriochlorophyllide c; Bacteriochlorophyll d; Bacteriochlorophyll c; Ferritin; 5-Oxo-delta-bilirubin; Geranylgeranyl bacteriochlorophyllide a; Fe-coproporphyrin III; 8,12-Diethyl-3-vinylbacteriochlorophyllide d; 12-Ethyl-8-propyl-3-vinylbacteriochlorophyllide d; 12-Ethyl-8-isobutyl-3-vinylbacteriochlorophyllide d; 8-Ethyl-12-methylbacteriochlorophyllide d; 8,12-Diethylbacteriochlorophyllide d; 12-Ethyl-8-propylbacteriochlorophyllide d; 12-Ethyl-8-isobutylbacteriochlorophyllide d; Geranylgeranyl bacteriochlorophyllide b; Nickel-sirohydrochlorin; Nickel-sirohydrochlorin a,c-diamide; 15,17(3)-Seco-F430-17(3)-acid; Bacteriochlorophyllide e; Biliverdin-IX-delta; Biliverdin-IX-beta; 5-Hydroxybenzimidazole; 12,18-Didecarboxysiroheme; Dihydro-heme d1; Heme d1; 5-Methoxybenzimidazole; 5-Methoxy-6-methylbenzimidazole

[Modules complete in this genome]
  Heme biosynthesis, plants and bacteria, glutamate => heme (M00121)

[Related pathways]
  Purine metabolism; Alanine, aspartate and glutamate metabolism; Glycine, serine and threonine metabolism; Riboflavin metabolism
